AMP biosynthesis via de novo pathway in Bacteroides thetaiotaomicron VPI-5482

Class: Purine metabolism. Proteins placed by automatic annotation (unreviewed entries).

Sub-pathway: AMP from IMP
Step 2 of 2: adenylosuccinate lyase (EC 4.3.2.2). Genes: BT_3871 (Q8A100)
  N(6)-(1,2-dicarboxyethyl)-AMP = fumarate + AMP [RHEA:16853]
  (2S)-2-[5-amino-1-(5-phospho-beta-D-ribosyl)imidazole-4-carboxamido]succinate = 5-amino-1-(5-phospho-beta-D-ribosyl)imidazole-4-carboxamide + fumarate [RHEA:23920]
